Mismatch repair - Tachysurus vachellii
KEGG pathway tvc03430
Organism: Tachysurus vachellii (Eukaryotes > Animals > Fishes > Siluriformes)
Projected from a reference pathway through KEGG orthologs, so not all of it need apply to this organism.
Class: Genetic Information Processing > Replication and repair

## Genes
  pold1 (132860817): DNA polymerase delta catalytic subunit [K02327; EC 2.7.7.7]
  pold2 (132853334): DNA polymerase delta subunit 2 [K02328]
  ssbp1 (132859344): single-stranded DNA-binding protein, mitochondrial [K03111]
  pold3 (132860455): DNA polymerase delta subunit 3 isoform X1 [K03504]
  pold4 (132847577): DNA polymerase delta subunit 4 [K03505]
  pcna (132863466): proliferating cell nuclear antigen [K04802]
  rpa1 (132858165): replication protein A 70 kDa DNA-binding subunit [K07466]
  mlh1 (132847065): DNA mismatch repair protein Mlh1 isoform X1 [K08734]
  msh2 (132863413): DNA mismatch repair protein Msh2 [K08735]
  msh3 (132855139): DNA mismatch repair protein Msh3 [K08736]
  msh6 (132847055): DNA mismatch repair protein Msh6 isoform X1 [K08737]
  mlh3 (132862655): DNA mismatch repair protein Mlh3 isoform X1 [K08739]
  132842208: replication protein A 32 kDa subunit-like isoform X1 [K10739]
  rpa2 (132845765): replication protein A 32 kDa subunit [K10739]
  rpa3 (132842183): replication protein A 14 kDa subunit [K10740]
  exo1 (132852859): exonuclease 1 [K10746; EC 3.1.-.-]
  lig1 (132847113): DNA ligase 1 [K10747; EC 6.5.1.1, 6.5.1.6, 6.5.1.7]
  rfc1 (132841874): replication factor C subunit 1 [K10754]
  rfc4 (132854033): replication factor C subunit 4 [K10755]
  rfc2 (132859701): replication factor C subunit 2 [K10755]
  rfc5 (132854636): replication factor C subunit 5 [K10756]
  rfc3 (132863204): replication factor C subunit 3 [K10756]
  pms2 (132839514): mismatch repair endonuclease PMS2 [K10858]
